MapMan bin: Lipid metabolism > fatty acid biosynthesis > plastidial fatty acid synthase (ptFAS) system > ketoacyl-ACP reductase (KAR)
Species: Populus trichocarpa
Database: MapMan bin assignment (PLAZA 5.0)
Identifier: 5.1.4.4
Parent bin: Lipid metabolism > fatty acid biosynthesis > plastidial fatty acid synthase (ptFAS) system

Genes assigned to this bin (2):
- LOC7480928 (3-oxoacyl-[acyl-carrier-protein] reductase 4)
- LOC7460034 (3-oxoacyl-[acyl-carrier-protein] reductase 4)
